AGORA2 Veillonella parvula ACS 068 V Sch12: Propanoate metabolism
Organism: Veillonella parvula ACS 068 V Sch12
11 reactions and 21 genes.

1. 2-Hydroxybutyrate:NAD+ Oxidoreductase, EC 1.1.1.27
   2-Hydroxybutyrate + NAD+ <-> 2-Oxobutanoate + H+ + NADH  (cytosol)
   Genes: HMPREF9323_RS08770 or WP_004698490.1

2. 2-Oxobutanoate formate lyase, EC 2.3.1.54
   2-Oxobutanoate + CoA -> Formate + Propanoyl-CoA  (cytosol)
   Genes: HMPREF9323_RS04405 or HMPREF9323_RS04400

3. Phosphate acetyltransferase, EC 2.3.1.8
   phosphate + Propanoyl-CoA -> CoA + Propanoyl phosphate  (cytosol)
   Genes: WP_071815126.1 or HMPREF9323_RS06905

4. Propionate kinase, EC 2.7.2.1
   ADP + Propanoyl phosphate <-> ATP + Propionate  (cytosol)
   Genes: WP_004698711.1 or HMPREF9323_RS09515

5. S 2 Methyl 3 oxopropanoyl CoA pyruvate carboxyltransferase
   (S)-methylmalonyl-CoA(5-) + Pyruvate <-> Oxaloacetate + Propanoyl-CoA  (cytosol)
   Genes: HMPREF9323_RS08455 or WP_004698511.1

6. Malonyl CoA pyruvate carboxytransferase
   Malonyl-CoA + Pyruvate <-> Acetyl-CoA + Oxaloacetate  (cytosol)
   Genes: HMPREF9323_RS08455 or WP_004698511.1

7. Acetoacetyl Coenzyme A:Acetate Coa-Transferase, EC 6.2.1.16
   Acetoacetate + ATP + CoA -> Acetoacetyl-CoA + AMP + Diphosphate  (cytosol)
   Genes: HMPREF9323_RS00790 and unknown gene

8. ATP:branched-chain-fatty-acid 1-phosphotransferase
   ATP + H+ + Isobutyrate, 2-Methylpropanoate <-> 2-Methylpropanoyl phosphate + ADP  (cytosol)
   Genes: CKV63_RS05735

9. Methylmalonyl-CoA mutase, EC 5.4.99.2
   Succinyl-CoA <-> (R)-methylmalonyl-CoA(5-)  (cytosol)
   Genes: scpA or WP_004698198.1 or WP_004698747.1 or HMPREF9323_RS09435 or CKV63_RS06350

10. methylmalonyl-CoA epimerase, EC 5.1.99.1
   (R)-methylmalonyl-CoA(5-) <-> (S)-methylmalonyl-CoA(5-)  (cytosol)
   Genes: mce or HMPREF9323_RS09450

11. 3-Oxopropanoate:NADP+ oxidoreductase (decarboxylating, CoA-acetylating)
   CoA + 3-oxopropanoate + NADP+ <-> H+ + Malonyl-CoA + NADPH  (cytosol)
   Genes: WP_004697069.1 or HMPREF9323_RS02140

Genes: HMPREF9323_RS08770, WP_004698490.1, HMPREF9323_RS00790, CKV63_RS05735, HMPREF9323_RS08455, WP_004698511.1, mce, HMPREF9323_RS09450, scpA, WP_004698198.1, WP_004698747.1, HMPREF9323_RS09435, CKV63_RS06350, WP_004697069.1, HMPREF9323_RS02140, HMPREF9323_RS04405, HMPREF9323_RS04400, WP_004698711.1, HMPREF9323_RS09515, WP_071815126.1, HMPREF9323_RS06905